Arg/N-end rule pathway (eukaryotic)

Organism: Homo sapiens
Source: HumanCyc (gene list; steps from MetaCyc)
The source copy stores no step order; order and directions below are inferred from shared metabolites.

Steps:
1. an N-terminal-L-methionyl-L-cysteinyl-[protein] + H2O => an N-terminal L-cysteinyl-[protein] + L-methionine (EC 3.4.11.18; RXN-17874)
   enzyme: methionine aminopeptidase, encoded by METAP2, METAP1; cofactors: Co2+
2. an N-terminal L-cysteinyl-[protein] + hydrogen peroxide => an N-terminal 3-sulfeno-L-alanyl-[protein] + H2O (RXN-17881; spontaneous)
3. an N-terminal 3-sulfeno-L-alanyl-[protein] + hydrogen peroxide => an N-terminal 3-sulfino-L-alanyl-[protein] + H2O (RXN-17882; spontaneous)
4. an N-terminal 3-sulfino-L-alanyl-[protein] + hydrogen peroxide => an N-terminal 3-sulfo-L-alanyl-[protein] + H2O + H+ (RXN-17883; spontaneous)
5. an L-arginyl-[tRNAArg] + an N-terminal 3-sulfo-L-alanyl-[protein] => a tRNAArg + an N-terminal L-arginiyl-3-sulfo-L-alanyl-[protein] + H+ (EC 2.3.2.8; RXN-17891)
   enzyme: arginyl-tRNA--protein transferase, encoded by ATE1; located in cytoplasm, nucleus
6. an N-terminal-L-methionyl-L-glutaminyl-[protein] + acetyl-CoA => an N-terminal Nα-acetyl-L-methionyl-L-glutaminyl-[protein] + coenzyme A + H+ (EC 2.3.1.254; RXN-17851)
   enzyme: N-terminal methionine Nα-acetyltransferase, encoded by NAA25 + NAA20
7. an N-terminal Nα-acetyl-L-methionyl-L-glutaminyl-[protein] + H2O => an N-terminal L-glutaminyl-[protein] + N-acetyl-L-methionine (EC 3.4.19.1; RXN-17893)
   enzyme: Nα-acetyl-L-methionine-peptidase, encoded by APEH
8. an N-terminal L-glutaminyl-[protein] + H2O => an N-terminal L-glutamyl-[protein] + ammonium (EC 3.5.1.122; RXN-17879)
   enzyme: protein N-terminal glutamine amidohydrolase, encoded by NTAQ1
9. an L-arginyl-[tRNAArg] + an N-terminal L-glutamyl-[protein] => a tRNAArg + an N-terminal L-arginiyl-L-glutamyl-[protein] + H+ (EC 2.3.2.8; RXN-17888)
   enzyme: arginyl-tRNA--protein transferase, encoded by ATE1; located in cytoplasm, nucleus
10. an N-terminal-L-methionyl-L-asparaginyl-[protein] + acetyl-CoA => an N-terminal-Nα-acetyl-L-methionyl-L-asparaginyl-[protein] + coenzyme A + H+ (EC 2.3.1.254; RXN-17850)
   enzyme: N-terminal methionine Nα-acetyltransferase, encoded by NAA25 + NAA20
11. an N-terminal-Nα-acetyl-L-methionyl-L-asparaginyl-[protein] + H2O => an N-terminal L-asparaginyl-[protein] + N-acetyl-L-methionine (EC 3.4.19.1; RXN-17892)
   enzyme: Nα-acetyl-L-methionine-peptidase, encoded by APEH
12. an N-terminal L-asparaginyl-[protein] + H2O => an N-terminal L-aspartyl-[protein] + ammonium (EC 3.5.1.121; RXN-17849)
   enzyme: protein N-terminal asparagine amidohydrolase, encoded by NTAN1
13. an L-arginyl-[tRNAArg] + an N-terminal L-aspartyl-[protein] <=> a tRNAArg + an N-terminal L-arginiyl-L-aspartyl-[protein] + H+ (EC 2.3.2.8; RXN-17889)
   enzyme: arginyl-tRNA--protein transferase, encoded by ATE1; located in cytoplasm, nucleus
14. an L-arginyl-[tRNAArg] + an N-terminal 3-sulfino-L-alanyl-[protein] => a tRNAArg + an N-terminal L-arginiyl-3-sulfino-L-alanyl-[protein] + H+ (EC 2.3.2.8; RXN-17890)
   enzyme: arginyl-tRNA--protein transferase, encoded by ATE1; located in cytoplasm, nucleus
   follows step 3

Genes (10): METAP2, METAP1, ATE1, NAA25, NAA20, APEH, NTAQ1, NTAN1, TRR-TCG4-1, TRR-TCT2-1

Identifier: PWY-7799
Pathway class: Metabolic Clusters; Protein Modification
Expected taxonomic range: Metazoa; Viridiplantae
